Chromatin organisation > nucleosome remodeling > SWI/SNF chromatin remodeling complexes > plant-specific components > component G2481-1
Fragaria vesca, MapMan bin assignment (PLAZA 5.0)

Identifier: 12.4.1.3.2
Parent bin: Chromatin organisation > nucleosome remodeling > SWI/SNF chromatin remodeling complexes > plant-specific components

Genes assigned to this bin (1):
- FvH4_5g19090
